NAD(+) biosynthesis in Candidatus Pantoea soli

Class: Cofactor biosynthesis. Proteins placed by automatic annotation (unreviewed entries).

Sub-pathway: iminoaspartate from L-aspartate (oxidase route)
Step 1 of 1: L-aspartate oxidase (EC 1.4.3.16). Genes: D8B20_12920 (A0A518XES8)
  L-aspartate + O2 = iminosuccinate + H2O2 [RHEA:25876]

Sub-pathway: nicotinate D-ribonucleotide from nicotinate
Step 1 of 1: nicotinate phosphoribosyltransferase (EC 6.3.4.21). Genes: pncB (D8B20_06350, A0A518XBI7)
  5-phospho-alpha-D-ribose 1-diphosphate + nicotinate + ATP + H2O = nicotinate beta-D-ribonucleotide + ADP + phosphate + diphosphate [RHEA:36163]

Sub-pathway: deamido-NAD(+) from nicotinate D-ribonucleotide
Step 1 of 1: nicotinate-nucleotide adenylyltransferase (EC 2.7.7.18). Genes: nadD (D8B20_05080, A0A518XAU9)
  nicotinate beta-D-ribonucleotide + ATP + H(+) = deamido-NAD(+) + diphosphate [RHEA:22860]

Sub-pathway: NAD(+) from deamido-NAD(+) (ammonia route)
Step 1 of 1: NAD(+) synthase (EC 6.3.1.5). Genes: nadE (D8B20_07520, A0A518XC51)
  deamido-NAD(+) + NH4(+) + ATP = AMP + diphosphate + NAD(+) + H(+) [RHEA:21188]

Sub-pathway: quinolinate from iminoaspartate
Step 1 of 1: quinolinate synthase (EC 2.5.1.72). Genes: nadA (D8B20_05445, A0A518XB13)
  iminosuccinate + dihydroxyacetone phosphate = quinolinate + phosphate + 2 H2O + H(+) [RHEA:25888]

Not placed at a step:
Other members. Genes: D8B20_03385 (A0A518X9X2)
